Organism: Arabidopsis thaliana
Source: MapMan bin assignment (MapMan store resource 532)

Genes assigned to this bin (1):
- GBSS1 (UDP-Glycosyltransferase superfamily protein)

MapMan bin: Carbohydrate metabolism > starch metabolism > biosynthesis > starch synthase activities > granule-bound starch (amylose) synthase
Identifier: 3.2.2.4.6
Parent bin: Carbohydrate metabolism > starch metabolism > biosynthesis > starch synthase activities
